# KEGG_CYTOCHROME_C

Organism: Populus trichocarpa
Source: PlantGSEA

cytochrome c

Genes (3):
Potri.T165000, Potri.013G101600, Potri.T168800
